Cyanoamino acid metabolism - Cupriavidus pinatubonensis JMP134
KEGG pathway reu00460
Organism: Cupriavidus pinatubonensis JMP134 (Prokaryotes > Bacteria > Betaproteobacteria > Cupriavidus)
Genes are placed on KEGG's reference pathway by orthology. The organism may not use every step.
Class: Metabolism > Metabolism of other amino acids

[Reactions]
  L-Asparagine => L-Aspartate. L-Asparagine + H2O <=> L-Aspartate + Ammonia (R00485, EC 3.5.1.1). Catalysed by L-asparaginase: Reut_A2007; L-asparaginase / beta-aspartyl-peptidase: Reut_A1928.
  3-Cyano-L-alanine => gamma-Glutamyl-beta-cyanoalanine. 3-Cyano-L-alanine + L-Glutamate <=> gamma-Glutamyl-beta-cyanoalanine + H2O (R03970, EC 2.3.2.2). Catalysed by gamma-glutamyltranspeptidase / glutathione hydrolase: Reut_A0841, Reut_A1005, Reut_B3965.
  3-Aminopropiononitrile => gamma-Glutamyl-beta-aminopropiononitrile. 3-Aminopropiononitrile + L-Glutamate <=> gamma-Glutamyl-beta-aminopropiononitrile + H2O (R03971, EC 2.3.2.2). Catalysed by gamma-glutamyltranspeptidase / glutathione hydrolase: Reut_A0841, Reut_A1005, Reut_B3965.
  Glycine <=> L-Serine. 5,10-Methylenetetrahydrofolate + Glycine + H2O <=> Tetrahydrofolate + L-Serine (R00945, EC 2.1.2.1). Catalysed by glycine hydroxymethyltransferase: Reut_A0790, Reut_B4822.

[Compounds on the reference map, across all species]
Ammonia; Glycine; L-Aspartate; L-Serine; L-Phenylalanine; L-Tyrosine; L-Cysteine; L-Asparagine; L-Valine; Glutamate; L-Isoleucine; Formamide; Mandelonitrile; Prunasin; Hydrogen cyanide; Alanine; Linamarin; 3-Cyano-L-alanine; Acetone cyanohydrin; N-Hydroxy-L-tyrosine; (E)-2-Methylpropanal oxime; (S)-4-Hydroxymandelonitrile; (E)-4-Hydroxyphenylacetaldoxime; Dhurrin; 3-Aminopropiononitrile; gamma-Glutamyl-beta-cyanoalanine; alpha-Aminopropiononitrile; gamma-Amino-gamma-cyanobutanoate; gamma-Glutamyl-beta-aminopropiononitrile; Amygdalin; Lotaustralin; N,N-Dihydroxy-L-tyrosine; Phenylacetonitrile; (Z)-Phenylacetaldehyde oxime; (2R)-2-Hydroxy-2-methylbutanenitrile; (E)-2-Methylbutanal oxime; N-Hydroxy-L-phenylalanine; (E)-Phenylacetaldoxime; N,N-Dihydroxy-L-phenylalanine; N-Hydroxy-L-isoleucine; N,N-Dihydroxy-L-isoleucine; (Z)-2-Methylbutanal oxime; N-Hydroxy-L-valine; N,N-Dihydroxy-L-valine; (Z)-2-Methylpropanal oxime

[Related pathways]
  Alanine, aspartate and glutamate metabolism; Glycine, serine and threonine metabolism; Cysteine and methionine metabolism; Valine, leucine and isoleucine biosynthesis; Tyrosine metabolism; Phenylalanine metabolism; beta-Alanine metabolism; Selenocompound metabolism; D-Amino acid metabolism; Glutathione metabolism; Nitrogen metabolism
